# LOC104230331 targets

Organism: Nicotiana sylvestris
Source: PlantRegMap

Genes with the motif in their promoter (251):
LOC104238261 LOC104239520 LOC104245207 LOC104236813 LOC104249632 LOC104238446 LOC104210789 LOC104230928 LOC104232535 LOC104234486 LOC104215078 LOC104229331 LOC104247325 LOC104230192 LOC104226023 LOC104236388 LOC104215714 LOC104209954 LOC104248412 LOC104242453 LOC104227203 LOC104229247 LOC104220732 LOC104235064 LOC104210131
LOC104230961 LOC104242802 LOC104246711 LOC104231585 LOC104233780 LOC104244450 LOC104215970 LOC104242861 LOC104217982 LOC104241746 LOC104227743 LOC104238992 LOC104235606 LOC104237603 LOC104235840 LOC104241524 LOC104234916 LOC104226703 LOC104225466 LOC104246043 LOC104220889 LOC104236999 LOC104214159 LOC104213393 LOC104221459
LOC104238106 LOC104229592 LOC104232376 LOC104240527 LOC104215818 LOC104237036 LOC104211981 LOC104226287 LOC104243465 LOC104229233 LOC104211584 LOC104226832 LOC104223935 LOC104219626 LOC104243500 LOC104214942 LOC104246026 LOC104226751 LOC104226647 LOC104212876 LOC104214208 LOC104238969 LOC104236656 LOC104241569 LOC104240874
LOC104225178 LOC104248407 LOC104224920 LOC104223947 LOC104249040 LOC104248177 LOC104226505 TRNAR-UCU LOC104243978 LOC104248403 LOC104234961 LOC104246720 LOC104219235 TRNAQ-CUG LOC104234865 LOC104218385 LOC104243170 LOC104216886 LOC104244093 LOC104243538 LOC104226158 LOC104232795 LOC104233457 LOC104211311 LOC104215774
LOC104217888 LOC104248573 LOC104210139 LOC104241010 LOC104238746 LOC104213288 LOC104223160 LOC104235742 LOC104232269 LOC104240613 LOC104215317 LOC104238619 LOC104219980 LOC104218080 LOC104248227 LOC104227653 LOC104249929 LOC104249706 LOC104246649 LOC104243903 LOC104245330 LOC104235877 LOC104224256 LOC104210398 LOC104218437
LOC104210767 LOC104213751 LOC104241846 LOC104237705 LOC104228133 LOC104236009 LOC104214369 LOC104216718 LOC104220416 LOC104241993 LOC104209945 LOC104213533 LOC104218255 LOC104234155 LOC104216618 LOC104231327 LOC104239826 LOC104239250 LOC104246354 LOC104235295 LOC104242316 LOC104247739 LOC104230091 LOC104238626 LOC104215138
LOC104218083 rpl20 LOC104216256 LOC104214585 LOC104240540 LOC104220803 LOC104230733 LOC104237397 LOC104242733 LOC104215123 LOC104225045 LOC104215535 LOC104218039 LOC104234994 LOC104226663 LOC104210610 LOC104224265 ndhK LOC104234208 LOC104240523 LOC104245137 LOC104229447 LOC104246693 LOC104241738 LOC104213144
LOC104225390 LOC104245280 LOC104240989 LOC104236863 LOC104243300 LOC104245424 LOC104227952 LOC104225218 LOC104218467 LOC104228070 LOC104237023 LOC104226866 LOC104228153 LOC104227676 LOC104230648 LOC104226041 LOC104228495 LOC104213749 LOC104244660 LOC104210192 LOC104215253 LOC104219844 LOC104232367 LOC104215021 LOC104212398
LOC104248204 LOC104243977 LOC104220717 LOC104225189 LOC104214872 LOC104221042 LOC104244713 LOC104248881 LOC104239053 LOC104233649 LOC104249744 LOC104234874 LOC104238233 LOC104247700 LOC104248325 LOC104232141 LOC104240167 LOC104223115 LOC104213941 LOC104226657 LOC104221974 LOC104235881 LOC104241181 LOC104229822 LOC104236018
LOC104230314 LOC104215188 LOC104226998 LOC104222051 LOC104214523 TRNAT-AGU LOC104237070 LOC104247208 LOC104239424 LOC104218539 LOC104230084 LOC104223434 LOC104234786 LOC104228111 LOC104245653 LOC104233617 LOC104212764 LOC104215696 LOC104224938 LOC104234465 LOC104233436 LOC104221709 LOC104234174 LOC104237639 LOC104222911
LOC104220174
